Protein ubiquitination in Lentinula edodes

Class: Protein modification. Proteins placed by automatic annotation (unreviewed entries).

Other members. Genes: LENED_000880 (A0A1Q3DX58), LENED_001341 (A0A1Q3DXV6), LENED_001442 (A0A1Q3DY60), LENED_001438 (A0A1Q3DY66), LENED_002931 (A0A1Q3E2E7), LENED_003809 (A0A1Q3E4L4), LENED_004543 (A0A1Q3E6S7), LENED_010358 (A0A1Q3EM65), LENED_010532 (A0A1Q3EMN4), LENED_010607 (A0A1Q3EMZ0), LENED_012952 (A0A1Q3ETW8)
